Glycosphingolipid biosynthesis - lacto and neolacto series - Diospyros lotus (date-plum)
KEGG pathway dlt00601
Organism: Diospyros lotus (date-plum) (Eukaryotes > Plants > Eudicots > Ebony family)
Genes are placed on KEGG's reference pathway by orthology. The organism may not use every step.
Only part of this genome's gene assignments is listed here.
Class: Metabolism > Glycan biosynthesis and metabolism

## Reactions
  Paragloboside => IV4Gala-nLc4-Cer. UDP-D-galactose + Paragloboside <=> UDP + IV4Gala-nLc4-Cer (R11375, EC 2.4.1.228). Catalysed by lactosylceramide 4-alpha-galactosyltransferase: 127787858, 127795316.
